Pentose and glucuronate interconversions - Congregibacter brevis
KEGG pathway cbrv00040
Organism: Congregibacter brevis (Prokaryotes > Bacteria > other Gammaproteobacteria > Congregibacter)
The steps and any description are KEGG's general ones. This genome's genes are matched to them by orthology.
Only part of this genome's gene assignments is listed here.
Class: Metabolism > Carbohydrate metabolism

Reactions
D-Glucose 1-phosphate => UDP-glucose. UTP + D-Glucose 1-phosphate <=> Diphosphate + UDP-glucose (R00289, EC 2.7.7.9). Catalysed by UTP--glucose-1-phosphate uridylyltransferase: galU (R0137_15790).
2-Dehydro-3-deoxy-D-gluconate <=> (4S)-4,6-Dihydroxy-2,5-dioxohexanoate. 2-Dehydro-3-deoxy-D-gluconate + NAD+ <=> (4S)-4,6-Dihydroxy-2,5-dioxohexanoate + NADH + H+ (R01542, EC 1.1.1.127). Catalysed by 2-dehydro-3-deoxy-D-gluconate 5-dehydrogenase: kduD (R0137_03605).
D-Ribulose 5-phosphate <=> D-Xylulose 5-phosphate (R01529, EC 5.1.3.1). Catalysed by ribulose-phosphate 3-epimerase: rpe (R0137_16990).
